Ether lipid metabolism - Acinetobacter lwoffii
KEGG pathway alw00565
Organism: Acinetobacter lwoffii (Prokaryotes > Bacteria > other Gammaproteobacteria > Acinetobacter)
Genes are placed on KEGG's reference pathway by orthology. The organism may not use every step.
Class: Metabolism > Lipid metabolism

[Reactions]
O-1-Alk-1-enyl-2-acyl-sn-glycero-3-phosphoethanolamine => 1-(1-Alkenyl)-sn-glycero-3-phosphoethanolamine. O-1-Alk-1-enyl-2-acyl-sn-glycero-3-phosphoethanolamine + H2O <=> 1-(1-Alkenyl)-sn-glycero-3-phosphoethanolamine + Carboxylate (R07379, EC 3.1.1.4). Catalysed by phospholipase A1/A2: FOB21_16925.
1-Radyl-2-acyl-sn-glycero-3-phosphocholine => 1-Organyl-2-lyso-sn-glycero-3-phosphocholine. 1-Radyl-2-acyl-sn-glycero-3-phosphocholine + H2O <=> 1-Organyl-2-lyso-sn-glycero-3-phosphocholine + Carboxylate (R07387, EC 3.1.1.4). Catalysed by phospholipase A1/A2: FOB21_16925.
